Bacterial chemotaxis - Vibrio breoganii
KEGG pathway vbr02030
Organism: Vibrio breoganii (Prokaryotes > Bacteria > other Gammaproteobacteria > Vibrio)
The steps and any description are KEGG's general ones. This genome's genes are matched to them by orthology.
Class: Cellular Processes > Cell motility

[Interactions and regulation (reference wiring, genes placed by orthology)]
  The complex of A6E01_18905 [fliN] + A6E01_18985 [fliG] acts indirectly on the complex of A6E01_19095 [motA] + A6E01_19100 [motB].
  Maltose activates A6E01_16975 [malE].
  D-Ribose activates A6E01_18615 [rbsB].

[Genes]
  A6E01_16975: maltose ABC transporter substrate-binding protein MalE [K10108]
  A6E01_18615: D-ribose ABC transporter substrate-binding protein RbsB [K10439]
  A6E01_18985: hypothetical protein [K02410]
  A6E01_18905: hypothetical protein [K02417]
  A6E01_19095: hypothetical protein [K02556]
  A6E01_19100: hypothetical protein [K02557]
